LPS core biosynthesis in Luteitalea pratensis

Class: Bacterial outer membrane biogenesis. Proteins placed by automatic annotation (unreviewed entries).

Member: lipid IVA 3-deoxy-D-manno-octulosonic acid transferase (EC 2.4.99.12). Genes: waaA (LuPra_05059, A0A143PT27)
  lipid IVA (E. coli) + CMP-3-deoxy-beta-D-manno-octulosonate = alpha-Kdo-(2->6)-lipid IVA (E. coli) + CMP + H(+) [RHEA:28066]
